Organism: Oceanicoccus sagamiensis. Proteins placed by automatic annotation (unreviewed entries).

Sub-pathway: protoheme from protoporphyrin-IX
Step 1 of 1: protoporphyrin ferrochelatase (EC 4.98.1.1); coproporphyrin ferrochelatase (EC 4.99.1.9). Genes: hemH (BST96_15335, A0A1X9NN95)
  heme b + 2 H(+) = protoporphyrin IX + Fe(2+) [RHEA:22584]
  Fe-coproporphyrin III + 2 H(+) = coproporphyrin III + Fe(2+) [RHEA:49572]

Not placed at a step:
Other members. Genes: BST96_08490 (A0A1X9NAS5)

Pathway: protoheme biosynthesis (porphyrin-containing compound metabolism) in Oceanicoccus sagamiensis.
